EMBL GEMs Mycobacterium haemophilum DSM 44634 ATCC 29548: Glycolysis / Gluconeogenesis
Organism: Mycobacterium haemophilum DSM 44634 ATCC 29548
21 reactions and 29 genes.
The model file names no subsystems; reactions are grouped by the subsystem or pathway that their identifiers have in BiGG, VMH, KEGG or MetaCyc, so a group may be only a fragment of its pathway.

- D-Glycerate 2-phosphate ⇌ H2O + Phosphoenolpyruvate in the cytosol. Enolase (EC 4.2.1.11), encoded by WP_047314381.1.
- ADP + H+ + Phosphoenolpyruvate → ATP + Pyruvate in the cytosol. Pyruvate kinase (EC 2.7.1.40), encoded by WP_047313932.1 or WP_054879882.1.
- L-Lactate + NAD+ ⇌ H+ + NADH + Pyruvate in the cytosol. L-lactate dehydrogenase (EC 1.1.1.27), encoded by WP_054880667.1.
- CoA + NAD+ + Pyruvate → Acetyl-CoA + CO2 + NADH in the cytosol. Pyruvate dehydrogenase (EC 2.3.1.12), encoded by WP_054879796.1 and WP_054879819.1 and WP_054881105.1.
- ATP + H2O + Pyruvate → AMP + 2 H+ + Phosphoenolpyruvate + Phosphate in the cytosol. Phosphoenolpyruvate synthase (EC 2.7.9.2), encoded by WP_054879896.1 or WP_054880478.1.
- NAD+ + Dihydrolipolprotein → H+ + NADH + Lipoylprotein in the cytosol. Glycine-cleavage complex (EC 1.8.1.4), encoded by WP_047313373.1 and WP_054879335.1.
- ATP + D-Glucose → ADP + D-Glucose 6-phosphate + H+ in the cytosol. Hexokinase (D-glucose:ATP) (EC 2.7.1.2), encoded by WP_054881090.1.
- D-Glucose 6-phosphate ⇌ D-Fructose 6-phosphate in the cytosol. Glucose-6-phosphate isomerase (EC 5.3.1.9), encoded by WP_054879437.1.
- ATP + D-Fructose 6-phosphate → ADP + D-Fructose 1,6-bisphosphate + H+ in the cytosol. Phosphofructokinase (EC 2.7.1.11), encoded by WP_047313068.1 and WP_047313219.1.
- D-Fructose 1,6-bisphosphate ⇌ Dihydroxyacetone phosphate + Glyceraldehyde 3-phosphate in the cytosol. Fructose-bisphosphate aldolase (EC 4.1.2.13), encoded by WP_047313748.1.
- Dihydroxyacetone phosphate ⇌ Glyceraldehyde 3-phosphate in the cytosol. Triose-phosphate isomerase (EC 5.3.1.1), encoded by WP_054880145.1.
- Glyceraldehyde 3-phosphate + NAD+ + Phosphate ⇌ 3-Phospho-D-glyceroyl phosphate + H+ + NADH in the cytosol. Glyceraldehyde-3-phosphate dehydrogenase (EC 1.2.1.59), encoded by WP_047316257.1.
- 3-Phospho-D-glycerate + ATP ⇌ 3-Phospho-D-glyceroyl phosphate + ADP in the cytosol. Phosphoglycerate kinase (EC 2.7.2.3), encoded by WP_047316256.1.
- D-Fructose 1,6-bisphosphate + H2O → D-Fructose 6-phosphate + Phosphate in the cytosol. Fructose-bisphosphatase (EC 3.1.3.11), encoded by WP_047316033.1 or WP_054880431.1.
- GTP + Oxaloacetate → CO2 + GDP + Phosphoenolpyruvate in the cytosol. PEPCK re (EC 4.1.1.32), encoded by WP_047314439.1.
- D-Glycerate 2-phosphate ⇌ 3-Phospho-D-glycerate in the cytosol. Phosphoglycerate mutase (EC 5.4.2.12), encoded by WP_047314590.1 or WP_047314666.1 or WP_054880737.1.
- Glycogen → Branching glycogen in the cytosol. 1,4-alpha-glucan branching enzyme (glycogen -> bglycogen) (EC 2.4.1.18), encoded by WP_082607632.1.
- Branching glycogen → Glycogen in the cytosol. Glycogen debranching enzyme (bglycogen -> glycogen) (EC 2.4.1.18), encoded by WP_047313903.1.
- Glycogen + Phosphate → D-Glucose 1-phosphate in the cytosol. Glycogen phosphorylase, encoded by WP_054879637.1 or WP_082607632.1.
- ATP + D-Glucose 1-phosphate + H+ → ADPglucose + Diphosphate in the cytosol. Glucose-1-phosphate adenylyltransferase (EC 2.7.7.27), encoded by WP_047314946.1.
- ADPglucose → ADP + Glycogen + H+ in the cytosol. Glycogen synthase (ADPGlc) (EC 2.4.1.21), no gene assigned.

Genes: WP_047314381.1, WP_047313748.1, WP_047316033.1, WP_054880431.1, WP_047316257.1, WP_047313373.1, WP_054879335.1, WP_082607632.1, WP_054879637.1, WP_047313903.1, WP_047314946.1, WP_054881090.1, WP_054880667.1, WP_054879796.1, WP_054879819.1, WP_054881105.1, WP_047314439.1, WP_047313068.1, WP_047313219.1, WP_054879437.1, WP_047316256.1, WP_047314590.1, WP_047314666.1, WP_054880737.1, WP_054879896.1, WP_054880478.1, WP_047313932.1, WP_054879882.1, WP_054880145.1